Organism: Wallemia mellicola CBS 633.66. Proteins placed by automatic annotation (unreviewed entries).

Sub-pathway: nicotinate D-ribonucleotide from nicotinate
Step 1 of 1: nicotinate phosphoribosyltransferase (EC 6.3.4.21). Genes: WALSEDRAFT_32851 (I4YAW5)
  5-phospho-alpha-D-ribose 1-diphosphate + nicotinate + ATP + H2O = nicotinate beta-D-ribonucleotide + ADP + phosphate + diphosphate [RHEA:36163]

Sub-pathway: quinolinate from L-kynurenine
Step 2 of 3: kynureninase (EC 3.7.1.3). Genes: BNA5 (WALSEDRAFT_60416, I4YBS3)
  L-kynurenine + H2O = anthranilate + L-alanine + H(+) [RHEA:16813]
  3-hydroxy-L-kynurenine + H2O = 3-hydroxyanthranilate + L-alanine + H(+) [RHEA:25143]
Step 3 of 3: 3-hydroxyanthranilate 3,4-dioxygenase (EC 1.13.11.6). Genes: BNA1 (WALSEDRAFT_51505, I4YC18)
  3-hydroxyanthranilate + O2 = (2Z,4Z)-2-amino-3-carboxymuconate 6-semialdehyde [RHEA:17953]

Sub-pathway: nicotinate D-ribonucleotide from quinolinate
Step 1 of 1: nicotinate-nucleotide diphosphorylase (carboxylating) (EC 2.4.2.19). Genes: WALSEDRAFT_59855 (I4YF77)
  nicotinate beta-D-ribonucleotide + CO2 + diphosphate = quinolinate + 5-phospho-alpha-D-ribose 1-diphosphate + 2 H(+) [RHEA:12733]

Sub-pathway: deamido-NAD(+) from nicotinate D-ribonucleotide
Step 1 of 1: nicotinate-nucleotide adenylyltransferase (EC 2.7.7.18); nicotinamide-nucleotide adenylyltransferase (EC 2.7.7.1). Genes: WALSEDRAFT_32436 (I4YD47)
  nicotinate beta-D-ribonucleotide + ATP + H(+) = deamido-NAD(+) + diphosphate [RHEA:22860]
  beta-nicotinamide D-ribonucleotide + ATP + H(+) = diphosphate + NAD(+) [RHEA:21360]

Sub-pathway: NAD(+) from deamido-NAD(+) (L-Gln route)
Step 1 of 1: NAD(+) synthase (glutamine-hydrolyzing) (EC 6.3.5.1). Genes: WALSEDRAFT_66014 (I4Y783)
  deamido-NAD(+) + L-glutamine + ATP + H2O = L-glutamate + AMP + diphosphate + NAD(+) + H(+) [RHEA:24384]

Pathway: NAD(+) biosynthesis (cofactor biosynthesis) in Wallemia mellicola CBS 633.66.
